DNA replication in Streptomyces showdoensis

Class: Genetic information processing. Proteins placed by automatic annotation (unreviewed entries).

Member: ribonucleoside-diphosphate reductase (EC 1.17.4.1). Genes: VO63_10255 (A0A2P2GR51), VO63_10260 (A0A2P2GR54)
  a 2'-deoxyribonucleoside 5'-diphosphate + [thioredoxin]-disulfide + H2O = a ribonucleoside 5'-diphosphate + [thioredoxin]-dithiol [RHEA:23252]
